Lipopolysaccharide biosynthesis - Kinneretia aquatilis
KEGG pathway paqa00540
Organism: Kinneretia aquatilis (Prokaryotes > Bacteria > Betaproteobacteria > Roseateles)
Genes are placed on KEGG's reference pathway by orthology. The organism may not use every step.
Class: Metabolism > Glycan biosynthesis and metabolism

Lipopolysaccharide (LPS) is the major component of the outer membrane of Gram-negative bacteria consisting of three domains: a hydrophobic anchor called lipid A, a non-repeating core oligosaccharide (OS) and a repetitive glycan polymer called O-antigen or O-polysaccharide (O-PS). The enzymes for the biosynthesis of lipid A are well conserved among Gram-negative bacterial species. The core OS connecting lipid A with O-antigen is divided into inner and outer parts. Five core types, K-12 and R1-R4, are identified in Escherichia coli, with the common inner part composed of Kdo (ketodeoxyoctulosonic acid) and Hep (heptose) residues and the outer part made of various sugar residues. O-antigen is the most variable part used for serotyping of pathogenic Escherichia coli, where about 170 types are known. All three domains are involved in toxicity, pathogenicity, antimicrobial resistance and other activities.

## KDO2-lipid A biosynthesis, Raetz pathway, LpxL-LpxM type (module M00060, partly present)
Step 1: UDP-N-acetyl-alpha-D-glucosamine => UDP-3-O-(3-hydroxytetradecanoyl)-N-acetylglucosamine. (3R)-3-Hydroxytetradecanoyl-[acyl-carrier protein] + UDP-N-acetyl-alpha-D-glucosamine <=> Acyl-carrier protein + UDP-3-O-(3-hydroxytetradecanoyl)-N-acetylglucosamine (R04567, EC 2.3.1.129). Catalysed by UDP-N-acetylglucosamine acyltransferase: lpxA (K9V56_015425).
Step 2: UDP-3-O-(3-hydroxytetradecanoyl)-N-acetylglucosamine => UDP-3-O-(3-hydroxytetradecanoyl)-D-glucosamine. UDP-3-O-(3-hydroxytetradecanoyl)-N-acetylglucosamine + H2O <=> UDP-3-O-(3-hydroxytetradecanoyl)-D-glucosamine + Acetate (R04587, EC 3.5.1.108). Catalysed by UDP-3-O-[3-hydroxymyristoyl] N-acetylglucosamine deacetylase: lpxC (K9V56_005550).
Step 3: UDP-3-O-(3-hydroxytetradecanoyl)-D-glucosamine => UDP-2,3-bis(3-hydroxytetradecanoyl)glucosamine. UDP-3-O-(3-hydroxytetradecanoyl)-D-glucosamine + (3R)-3-Hydroxytetradecanoyl-[acyl-carrier protein] <=> UDP-2,3-bis(3-hydroxytetradecanoyl)glucosamine + Acyl-carrier protein (R04550, EC 2.3.1.191). Catalysed by UDP-3-O-[3-hydroxymyristoyl] glucosamine N-acyltransferase: lpxD (K9V56_015435).
Step 4: UDP-2,3-bis(3-hydroxytetradecanoyl)glucosamine => Lipid X. UDP-2,3-bis(3-hydroxytetradecanoyl)glucosamine + H2O <=> UMP + Lipid X (R04549, EC 3.6.1.54). Catalysed by UDP-2,3-diacylglucosamine hydrolase: K9V56_014320.
Step 5: UDP-2,3-bis(3-hydroxytetradecanoyl)glucosamine + Lipid X => Lipid A disaccharide. UDP-2,3-bis(3-hydroxytetradecanoyl)glucosamine + Lipid X <=> UDP + Lipid A disaccharide (R04606, EC 2.4.1.182). Catalysed by lipid-A-disaccharide synthase: lpxB (K9V56_015420).
Step 6: Lipid A disaccharide => 2,3,2'3'-Tetrakis(3-hydroxytetradecanoyl)-D-glucosaminyl-1,6-beta-D-glucosamine 1,4'-bisphosphate. ATP + Lipid A disaccharide <=> ADP + 2,3,2'3'-Tetrakis(3-hydroxytetradecanoyl)-D-glucosaminyl-1,6-beta-D-glucosamine 1,4'-bisphosphate (R04657, EC 2.7.1.130). Catalysed by tetraacyldisaccharide 4'-kinase: lpxK (K9V56_014435).
Step 7: 2,3,2'3'-Tetrakis(3-hydroxytetradecanoyl)-D-glucosaminyl-1,6-beta-D-glucosamine 1,4'-bisphosphate => 3-Deoxy-D-manno-octulosonyl-lipid IV(A). 2,3,2'3'-Tetrakis(3-hydroxytetradecanoyl)-D-glucosaminyl-1,6-beta-D-glucosamine 1,4'-bisphosphate + CMP-3-deoxy-D-manno-octulosonate <=> 3-Deoxy-D-manno-octulosonyl-lipid IV(A) + CMP (R04658, EC 2.4.99.12). Catalysed by 3-deoxy-D-manno-octulosonic-acid transferase: K9V56_010900.
Step 8: 3-Deoxy-D-manno-octulosonyl-lipid IV(A) => KDO2-lipid IVA. 3-Deoxy-D-manno-octulosonyl-lipid IV(A) + CMP-3-deoxy-D-manno-octulosonate <=> KDO2-lipid IVA + CMP (R05074, EC 2.4.99.13). Catalysed by 3-deoxy-D-manno-octulosonic-acid transferase: K9V56_010900.
Step 9: KDO2-lipid IVA => Lauroyl-KDO2-lipid IV(A). Dodecanoyl-[acyl-carrier protein] + KDO2-lipid IVA <=> Lauroyl-KDO2-lipid IV(A) + Acyl-carrier protein (R05146, EC 2.3.1.241). Catalysed by Kdo2-lipid IVA lauroyltransferase/acyltransferase: K9V56_020165, K9V56_020170.
Step 10: Lauroyl-KDO2-lipid IV(A) => KDO2-lipid A. Reaction R05075. No gene is listed for this step.

## Further reactions
* 1-Dephospho-KDO2-lipid A => 1-PEtN-KDO2-lipid A. Phosphatidylethanolamine + 1-Dephospho-KDO2-lipid A <=> Diacylglycerol + 1-PEtN-KDO2-lipid A (R12202, EC 2.7.8.43). Catalysed by lipid A ethanolaminephosphotransferase: K9V56_000875.
* Lipid IVB => Deacyl-lipid IVB. Lipid IVB + H2O <=> Deacyl-lipid IVB + (R)-3-Hydroxymyristic acid (R12198, EC 3.1.1.-). Catalysed by lipid A 3-O-deacylase: K9V56_006000.
* 2,3,2'3'-Tetrakis(3-hydroxytetradecanoyl)-D-glucosaminyl-1,6-beta-D-glucosamine 1,4'-bisphosphate => Deacyl-lipid IVA. 2,3,2'3'-Tetrakis(3-hydroxytetradecanoyl)-D-glucosaminyl-1,6-beta-D-glucosamine 1,4'-bisphosphate + H2O <=> Deacyl-lipid IVA + (R)-3-Hydroxymyristic acid (R12199, EC 3.1.1.-). Catalysed by lipid A 3-O-deacylase: K9V56_006000.
* KDO2-lipid A => KDO2-lipid A 1-(2-aminoethyl diphosphate). Phosphatidylethanolamine + KDO2-lipid A <=> Diacylglycerol + KDO2-lipid A 1-(2-aminoethyl diphosphate) (R11555, EC 2.7.8.43). Catalysed by lipid A ethanolaminephosphotransferase: K9V56_000875.
* KDO2-lipid A 1-(2-aminoethyl diphosphate) => KDO2-lipid A 1,4'-bis(2-aminoethyl diphosphate). Phosphatidylethanolamine + KDO2-lipid A 1-(2-aminoethyl diphosphate) <=> Diacylglycerol + KDO2-lipid A 1,4'-bis(2-aminoethyl diphosphate) (R11557, EC 2.7.8.43). Catalysed by lipid A ethanolaminephosphotransferase: K9V56_000875.
* Octadecanoyl-[acyl-carrier protein] + H. pylori KDO2-lipid IVA <=> Stearoyl-KDO2-lipid IVA + Acyl-carrier protein (R12193, EC 2.3.1.-). Catalysed by Kdo2-lipid IVA lauroyltransferase/acyltransferase: K9V56_020165, K9V56_020170.
* 3-Deoxy-D-manno-octulosonyl-lipid IV(A) + CMP-3-deoxy-D-manno-octulosonate <=> Di[3-deoxy-D-manno-octulosonyl]-lipid IV(A) + CMP (R06285, EC 2.4.99.13). Catalysed by 3-deoxy-D-manno-octulosonic-acid transferase: K9V56_010900.

## Other genes on the map
* K9V56_000780: phosphoethanolamine transferase [K19353; EC 2.7.8.-]
